Ribosome 30S subunit in Proteiniphilum saccharofermentans M36

Genome GCF_900095135.1 (Bacteroidota); 21 of 21 orthologous groups present.

- RpsA, Ribosomal protein S1 (COG0539): PSM36_RS10585 (WP_076930871.1, 684 aa)
- RpsB, Ribosomal protein S2 (COG0052): PSM36_RS15960 (WP_076931755.1, 285 aa)
- RpsC, Ribosomal protein S3 (COG0092): PSM36_RS04065 (WP_076929084.1, 251 aa)
- RpsD, Ribosomal protein S4 or related protein (COG0522): PSM36_RS04165 (WP_076929110.1, 202 aa)
- RpsE, Ribosomal protein S5 (COG0098): PSM36_RS04120 (WP_019541323.1, 172 aa)
- RpsF, Ribosomal protein S6 (COG0360): PSM36_RS13520 (WP_076931373.1, 145 aa)
- RpsG, Ribosomal protein S7 (COG0049): PSM36_RS04020 (WP_076929070.1, 158 aa)
- RpsH, Ribosomal protein S8 (COG0096): PSM36_RS04105 (WP_026327665.1, 131 aa)
- RpsI, Ribosomal protein S9 (COG0103): PSM36_RS15965 (WP_076931756.1, 128 aa)
- RpsJ, Ribosomal protein S10 (COG0051): PSM36_RS04030 (WP_019541341.1, 101 aa)
- RpsK, Ribosomal protein S11 (COG0100): PSM36_RS04160 (WP_076929109.1, 129 aa)
- RpsL, Ribosomal protein S12 (COG0048): PSM36_RS04015 (WP_019541344.1, 135 aa)
- RpsM, Ribosomal protein S13 (COG0099): PSM36_RS04155 (WP_076929108.1, 126 aa)
- RpsN, Ribosomal protein S14 (COG0199): PSM36_RS04100 (WP_019541327.1, 89 aa)
- RpsO, Ribosomal protein S15P/S13E (COG0184): PSM36_RS01720 (WP_076928515.1, 89 aa)
- RpsP, Ribosomal protein S16 (COG0228): PSM36_RS09340 (WP_076930685.1, 247 aa)
- RpsQ, Ribosomal protein S17 (COG0186): PSM36_RS04080 (WP_019541331.1, 85 aa)
- RpsR, Ribosomal protein S18 (COG0238): PSM36_RS13515 (WP_076931372.1, 88 aa)
- RpsS, Ribosomal protein S19 (COG0185): PSM36_RS04055 (WP_019541336.1, 89 aa)
- RpsT, Ribosomal protein S20 (COG0268): PSM36_RS11735 (WP_076931048.1, 84 aa)
- RpsU, Ribosomal protein S21 (COG0828): PSM36_RS14330 (WP_076931504.1, 63 aa)
